Flp/Tad pili in Xylophilus rhododendri KACC 21265

Genome GCF_009906855.1 (Betaproteobacteria); 1 of 12 orthologous groups present.

- TadD, Flp/Tad pilus assembly pilotin TadD, contains TPR repeats (COG5010): GT347_RS03605 (WP_160550660.1, 601 aa), GT347_RS07390 (WP_160551347.1, 554 aa), GT347_RS13565 (WP_160552564.1, 916 aa)
Not found in this genome: CpaA (COG4960), CpaB (COG3745), CpaC (COG4964), CpaE (COG4963), CpaF (COG4962), Flp (COG3847), RcpB (COG6008), TadB (COG4965), TadC (COG2064), TadE (COG4961), TadF (COG6007)
